Nucleotide salvage pathway in Bacteroides stercoris ERR2230124
Subsystem of AGORA2 Bacteroides stercoris ERR2230124, a genome-scale metabolic model of Bacteroides stercoris ERR2230124, version 2.01. It holds 4 reactions and 3 genes.

1. Adenine Phosphoribosyltransferase (ADPT), EC 2.4.2.7, 2.4.2.8
   Adenine + 5-Phospho-alpha-D-ribose 1-diphosphate => AMP + Diphosphate  (cytosol)
   Genes: ERR2230124.contigs.RAST.CDS.688
   Rhea 16612; KEGG R00190; MetaNetX MNXR95482

2. Guanine Phosphoribosyltransferase (GUAPRT), EC 2.4.2.22, 2.4.2.7, 2.4.2.8
   Guanine + 5-Phospho-alpha-D-ribose 1-diphosphate => GMP + Diphosphate  (cytosol)
   Genes: ERR2230124.contigs.RAST.CDS.2942
   Rhea 25427; KEGG R01229; MetaNetX MNXR100409

3. Hypoxanthine Phosphoribosyltransferase (Hypoxanthine) (HXPRT), EC 2.4.2.8
   Hypoxanthine + 5-Phospho-alpha-D-ribose 1-diphosphate => IMP + Diphosphate  (cytosol)
   Genes: ERR2230124.contigs.RAST.CDS.2942
   Rhea 17976; KEGG R01132; MetaNetX MNXR100752

4. uracil phosphoribosyltransferase (UPPRT), EC 2.4.2.9
   5-Phospho-alpha-D-ribose 1-diphosphate + uracil => Diphosphate + UMP  (cytosol)
   Genes: ERR2230124.contigs.RAST.CDS.992 and unknown gene
   KEGG R00966; MetaNetX MNXR105142